Heparin biosynthesis in Nothocercus nigrocapillus

Class: Glycan metabolism. Proteins placed by automatic annotation (unreviewed entries).

Member: heparosan-N-sulfate-glucuronate 5-epimerase (EC 5.1.3.17). Genes: Glce (NOTNIG_R10351, A0A851SVI4)
  [heparosan-N-sulfate](n) = [heparan-N-sulfate](n) [RHEA:20197]
Member: [heparan sulfate]-glucosamine N-sulfotransferase (EC 2.8.2.8). Genes: Ndst1 (NOTNIG_R12976, A0A851SXB3)
  alpha-D-glucosaminyl-[heparan sulfate](n) + 3'-phosphoadenylyl sulfate = N-sulfo-alpha-D-glucosaminyl-[heparan sulfate](n) + adenosine 3',5'-bisphosphate + 2 H(+) [RHEA:21980]
Other members. Genes: Ndst2 (NOTNIG_R02000, A0A851T2A2), Ndst4 (NOTNIG_R09421, A0A851TAY8)
